Spermidine biosynthesis in Haloferax sulfurifontis ATCC BAA-897

Class: Amine and polyamine biosynthesis. Proteins placed by automatic annotation (unreviewed entries).

Sub-pathway: spermidine from putrescine
Step 1 of 1: spermidine synthase (EC 2.5.1.16). Genes: speE (C441_13275, M0I2I8)
  S-adenosyl 3-(methylsulfanyl)propylamine + putrescine = S-methyl-5'-thioadenosine + spermidine + H(+) [RHEA:12721]
